Organism: Metarhizium guizhouense ARSEF 977. Proteins placed by automatic annotation (unreviewed entries).

Other members. Genes: MGU_06965 (A0A0B4H7U7)

Pathway: L-arabinan degradation (glycan metabolism) in Metarhizium guizhouense ARSEF 977.
